# Streptomycin biosynthesis - Geobacillus zalihae
KEGG pathway gza00521
Organism: Geobacillus zalihae (Prokaryotes > Bacteria > Bacilli > Geobacillus)
Genes are placed on KEGG's reference pathway by orthology. The organism may not use every step.
Class: Metabolism > Biosynthesis of other secondary metabolites

dTDP-L-Rha biosynthesis, Glc-1P => dTDP-L-Rha (module M00793, partly present):
(1) D-Glucose 1-phosphate => dTDP-glucose. Reaction R02328. No gene is listed for this step.
(2) dTDP-glucose => dTDP-4-oxo-6-deoxy-D-glucose. dTDP-glucose <=> dTDP-4-oxo-6-deoxy-D-glucose + H2O (R06513, EC 4.2.1.46). Catalysed by dTDP-glucose 4,6-dehydratase: rfbB (IC807_12590).
(3) dTDP-4-oxo-6-deoxy-D-glucose <=> dTDP-4-dehydro-beta-L-rhamnose (R06514, EC 5.1.3.13). Catalysed by dTDP-4-dehydrorhamnose 3,5-epimerase: rfbC (IC807_11715), rfbC (IC807_12595).
(4) dTDP-4-dehydro-beta-L-rhamnose => dTDP-L-rhamnose. dTDP-L-rhamnose + NADP+ <=> dTDP-4-dehydro-beta-L-rhamnose + NADPH + H+ (R02777, EC 1.1.1.133). Catalysed by dTDP-4-dehydrorhamnose reductase: rfbD (IC807_11695), rfbD (IC807_12585).

Further reactions:
* D-Glucose 1-phosphate <=> D-Glucose 6-phosphate (R08639, EC 5.4.2.2). Catalysed by phosphoglucomutase: IC807_16390; phosphomannomutase / phosphoglucomutase: IC807_15510.
* 1D-myo-Inositol 3-phosphate => myo-Inositol. 1D-myo-Inositol 3-phosphate + H2O <=> myo-Inositol + Orthophosphate (R01187, EC 3.1.3.25). Catalysed by myo-inositol-1(or 4)-monophosphatase: IC807_01000.
* D-Glucose => D-Glucose 6-phosphate. ATP + D-Glucose <=> ADP + D-Glucose 6-phosphate (R00299, EC 2.7.1.2). Catalysed by glucokinase: IC807_08370.
